One subsystem of AGORA2 Brachyspira aalborgi PC4597II, a genome-scale metabolic model of Brachyspira aalborgi PC4597II, version 2.01: 3 reactions and 4 genes.

1. Acetoacetyl Coenzyme A:Acetate Coa-Transferase, EC 6.2.1.16
   Acetoacetate + ATP + CoA => Acetoacetyl-CoA + AMP + Diphosphate  (cytosol)
   Genes: unknown gene and (Brachyspira_aalborgi_PC4597II__.RAST.CDS.1661 or Brachyspira_aalborgi_PC4597II__.RAST.CDS.160)

2. Phosphate acetyltransferase, EC 2.3.1.8
   phosphate + Propanoyl-CoA => CoA + Propanoyl phosphate  (cytosol)
   Genes: Brachyspira_aalborgi_PC4597II__.RAST.CDS.1004

3. Propionate kinase, EC 2.7.2.1
   ADP + Propanoyl phosphate <=> ATP + Propionate  (cytosol)
   Genes: Brachyspira_aalborgi_PC4597II__.RAST.CDS.2085

Genes: Brachyspira_aalborgi_PC4597II__.RAST.CDS.1661, Brachyspira_aalborgi_PC4597II__.RAST.CDS.160, Brachyspira_aalborgi_PC4597II__.RAST.CDS.2085, Brachyspira_aalborgi_PC4597II__.RAST.CDS.1004

Subsystem: Propanoate metabolism